Organism: Psychrobacter aquaticus CMS 56. Proteins placed by automatic annotation (unreviewed entries).

Member: 3-deoxy-8-phosphooctulonate synthase (EC 2.5.1.55). Genes: kdsA (M917_0287, U4T5L8)
  D-arabinose 5-phosphate + phosphoenolpyruvate + H2O = 3-deoxy-alpha-D-manno-2-octulosonate-8-phosphate + phosphate [RHEA:14053]

Pathway: lipopolysaccharide biosynthesis (bacterial outer membrane biogenesis) in Psychrobacter aquaticus CMS 56.
